# Cationic antimicrobial peptide (CAMP) resistance - Microbacterium maritypicum
KEGG pathway mliq01503
Organism: Microbacterium maritypicum (Prokaryotes > Bacteria > Actinomycetota > Microbacterium)
The steps and any description are KEGG's general ones. This genome's genes are matched to them by orthology.
Class: Human Diseases > Drug resistance: antimicrobial

Genes
- NMQ05_00110: peptidylprolyl isomerase [K03767; EC 5.2.1.8]
- NMQ05_14815: DUF2156 domain-containing protein [K14205; EC 2.3.2.3]
